Pathway: Mismatch repair - Salinirubellus salinus
KEGG pathway ssai03430
Organism: Salinirubellus salinus (Prokaryotes > Archaea > Methanobacteriota > Salinirubellus)
The steps and any description are KEGG's general ones. This genome's genes are matched to them by orthology.
Class: Genetic Information Processing > Replication and repair

Genes:
- mutS (N0B31_16035): DNA mismatch repair protein MutS [K03555]
- mutS (N0B31_16835): DNA mismatch repair protein MutS [K03555]
- N0B31_09630: DNA mismatch repair protein [K07456]
- N0B31_12880: helix-hairpin-helix domain-containing protein [K07456]
- mutL (N0B31_16575): DNA mismatch repair endonuclease MutL [K03572]
- N0B31_13645: ATP-dependent helicase [K03657; EC 5.6.2.4]
- N0B31_18260: DHH family phosphoesterase [K07462; EC 3.1.-.-]
- ligA (N0B31_15510): NAD-dependent DNA ligase LigA [K01972; EC 6.5.1.2]
- N0B31_10295: DNA adenine methylase [K06223; EC 2.1.1.72]
- N0B31_12725: DNA polymerase sliding clamp [K04802]
- N0B31_21970: DNA polymerase sliding clamp [K04802]
- N0B31_17175: single-stranded DNA binding protein [K07466]
